A KEGG organism pathway
Organism: Bremia lactucae (lettuce downy mildew) (Eukaryotes > Protists > Stramenopiles > Oomycetes)
Derived from the reference map by orthology, which does not show that the pathway is active here.
Only part of this genome's gene assignments is listed here.

## Reactions
  Phenylpyruvate <=> L-Phenylalanine. L-Phenylalanine + 2-Oxoglutarate <=> Phenylpyruvate + L-Glutamate (R00694, EC 2.6.1.1, 2.6.1.9). Catalysed by histidinol-phosphate aminotransferase: CCR75_008416 (94352139); aspartate aminotransferase, mitochondrial: CCR75_000477 (94344255).

Name of this pathway: Phenylalanine metabolism - Bremia lactucae (lettuce downy mildew)
KEGG pathway blac00360
Class: Metabolism > Amino acid metabolism
